Organism: Methylobacterium nonmethylotrophicum. Proteins placed by automatic annotation (unreviewed entries).

Sub-pathway: 2-amino-4-hydroxy-6-hydroxymethyl-7,8-dihydropteridine diphosphate from 7,8-dihydroneopterin triphosphate
Step 3 of 4: dihydroneopterin aldolase (EC 4.1.2.25). Genes: folB (EU555_35810, A0A4Z0NDV3)
  7,8-dihydroneopterin = 6-hydroxymethyl-7,8-dihydropterin + glycolaldehyde [RHEA:10540]

Sub-pathway: 7,8-dihydrofolate from 2-amino-4-hydroxy-6-hydroxymethyl-7,8-dihydropteridine diphosphate and 4-aminobenzoate
Step 2 of 2: tetrahydrofolate synthase (EC 6.3.2.17). Genes: EU555_31460 (A0A4Z0NGR5)
  (6S)-5,6,7,8-tetrahydrofolyl-(gamma-L-Glu)(n) + L-glutamate + ATP = (6S)-5,6,7,8-tetrahydrofolyl-(gamma-L-Glu)(n+1) + ADP + phosphate + H(+) [RHEA:10580]
Step 2 of 2: tetrahydrofolate synthase (EC 6.3.2.17); dihydrofolate synthase (EC 6.3.2.12). Genes: EU555_09255 (A0A4Z0NTC7)
  (6S)-5,6,7,8-tetrahydrofolyl-(gamma-L-Glu)(n) + L-glutamate + ATP = (6S)-5,6,7,8-tetrahydrofolyl-(gamma-L-Glu)(n+1) + ADP + phosphate + H(+) [RHEA:10580]
  7,8-dihydropteroate + L-glutamate + ATP = 7,8-dihydrofolate + ADP + phosphate + H(+) [RHEA:23584]
  10-formyltetrahydrofolyl-(gamma-L-Glu)(n) + L-glutamate + ATP = 10-formyltetrahydrofolyl-(gamma-L-Glu)(n+1) + ADP + phosphate + H(+) [RHEA:51904]
  (6R)-5,10-methylenetetrahydrofolyl-(gamma-L-Glu)(n) + L-glutamate + ATP = (6R)-5,10-methylenetetrahydrofolyl-(gamma-L-Glu)(n+1) + ADP + phosphate + H(+) [RHEA:51912]

Sub-pathway: 5,6,7,8-tetrahydrofolate from 7,8-dihydrofolate
Step 1 of 1: dihydrofolate reductase (EC 1.5.1.3). Genes: EU555_01705 (A0A4Z0NYE1)
  (6S)-5,6,7,8-tetrahydrofolate + NADP(+) = 7,8-dihydrofolate + NADPH + H(+) [RHEA:15009]

Not placed at a step:
Other members. Genes: folK (EU555_35815, A0A4Z0NCU4)

Pathway: tetrahydrofolate biosynthesis (cofactor biosynthesis) in Methylobacterium nonmethylotrophicum.
